Organism: Pavo cristatus. Proteins placed by automatic annotation (unreviewed entries).

Member: NAD(P)H oxidase (H2O2-forming) (EC 1.6.3.1). Genes: ENSPSTG00000005454.1 (A0A8C9EZ21)
  NADPH + O2 + H(+) = H2O2 + NADP(+) [RHEA:11260]
  NADH + O2 + H(+) = H2O2 + NAD(+) [RHEA:11264]

Pathway: thyroid hormone biosynthesis (hormone biosynthesis) in Pavo cristatus.
